Organism: Anaerosporobacter mobilis DSM 15930. Proteins placed by automatic annotation (unreviewed entries).

Sub-pathway: 5-aminolevulinate from L-glutamyl-tRNA(Glu)
Step 1 of 2: glutamyl-tRNA reductase (EC 1.2.1.70). Genes: hemA (SAMN02746066_00796, A0A1M7G2N5)
  (S)-4-amino-5-oxopentanoate + tRNA(Glu) + NADP(+) = L-glutamyl-tRNA(Glu) + NADPH + H(+) [RHEA:12344]
Step 2 of 2: glutamate-1-semialdehyde 2,1-aminomutase (EC 5.4.3.8). Genes: hemL (SAMN02746066_00790, A0A1M7G2V4)
  (S)-4-amino-5-oxopentanoate = 5-aminolevulinate [RHEA:14265]

Sub-pathway: coproporphyrinogen-III from 5-aminolevulinate
Step 1 of 4: porphobilinogen synthase (EC 4.2.1.24). Genes: SAMN02746066_00792 (A0A1M7G3A4)
  2 5-aminolevulinate = porphobilinogen + 2 H2O + H(+) [RHEA:24064]

Pathway: protoporphyrin-IX biosynthesis (porphyrin-containing compound metabolism) in Anaerosporobacter mobilis DSM 15930.
